Glutathione metabolism - Paralichthys olivaceus (Japanese flounder)
KEGG pathway pov00480
Organism: Paralichthys olivaceus (Japanese flounder) (Eukaryotes > Animals > Fishes > other Teleostei)
Derived from the reference map by orthology, which does not show that the pathway is active here.
Class: Metabolism > Metabolism of other amino acids

Glutathione biosynthesis, glutamate => glutathione (module M00118, complete in this genome):
(1) L-Glutamate => gamma-L-Glutamyl-L-cysteine. ATP + L-Glutamate + L-Cysteine <=> ADP + Orthophosphate + gamma-L-Glutamyl-L-cysteine (R00894, EC 6.3.2.2). Catalysed by glutamate---cysteine ligase catalytic subunit: gclc (109635542); glutamate---cysteine ligase regulatory subunit: gclm (109625804).
(2) gamma-L-Glutamyl-L-cysteine => Glutathione. ATP + gamma-L-Glutamyl-L-cysteine + Glycine <=> ADP + Orthophosphate + Glutathione (R00497, EC 6.3.2.3). Catalysed by glutathione synthase: gss (109630956).

Further reactions:
- 5-Oxoproline => L-Glutamate. ATP + 5-Oxoproline + 2 H2O <=> ADP + Orthophosphate + L-Glutamate (R00251, EC 3.5.2.9). Catalysed by 5-oxoprolinase (ATP-hydrolysing): oplah (109629861).
- NADPH + Glutathione disulfide => NADP+ + Glutathione. 2 Glutathione + NADP+ <=> Glutathione disulfide + NADPH + H+ (R00115, EC 1.8.1.7). Catalysed by glutathione reductase (NADPH): gsr (109628710).
- Glutathione => Glutathione disulfide. Hydrogen peroxide + 2 Glutathione <=> Glutathione disulfide + 2 H2O (R00274, EC 1.11.1.9). Catalysed by glutathione peroxidase: gpx9 (109626818), gpx2 (109628112), gpx1b (109629121).
- Glutathione => Cys-Gly + L-Glutamate. Glutathione + H2O <=> Cys-Gly + L-Glutamate (R00494, EC 3.4.19.13). Catalysed by gamma-glutamyltranspeptidase / glutathione hydrolase: 109628987, 109635265, 109641599; gamma-glutamyltranspeptidase / glutathione hydrolase / leukotriene-C4 hydrolase: ggt5b (109626108), ggt1b (109626523), ggt5a (109633582), ggt1a (109633702).
- Cys-Gly => Glycine + L-Cysteine. Cys-Gly + H2O <=> L-Cysteine + Glycine (R00899, EC 3.4.11.1, 3.4.11.2). Catalysed by leucyl aminopeptidase: 109637107; aminopeptidase N: 109625216, 109625221, 109640923, 109643623, 109643991; cytosol aminopeptidase: lap3 (109638272).
- Glutathione + L-Amino acid => (5-L-Glutamyl)-L-amino acid + Cys-Gly. Glutathione + L-Amino acid <=> Cys-Gly + (5-L-Glutamyl)-L-amino acid (R01262, EC 2.3.2.2). Catalysed by gamma-glutamyltranspeptidase / glutathione hydrolase: 109628987, 109635265, 109641599; gamma-glutamyltranspeptidase / glutathione hydrolase / leukotriene-C4 hydrolase: ggt5b, ggt1b, ggt5a, ggt1a.
- Glutathione => Glutathione disulfide. Insulin + 2 Glutathione <=> Reduced insulin + Glutathione disulfide (R02824, EC 1.8.4.2). Catalysed by protein-disulfide reductase (glutathione): txndc12 (109642682).
- Glutathione => Glutathione disulfide. Lipid hydroperoxide + 2 Glutathione <=> Lipid + Glutathione disulfide + 2 H2O (R03167, EC 1.11.1.12). Catalysed by phospholipid-hydroperoxide glutathione peroxidase: 109647764.
- RX + Glutathione => R-S-Glutathione. RX + Glutathione <=> Halide + R-S-Glutathione (R03522, EC 2.5.1.18). Catalysed by glutathione S-transferase: gstt1b (109627212), mgst3b (109627955), 109631500, 109631753, 109631755, gsta.1 (109632542), gsto1 (109634387), mgst3a (109636935), mgst1 (109637442), 109637443, gstt2 (109639393), gstt1a (109640284); glutathione S-transferase kappa 1: gstk1 (109633329); glutathione transferase: lancl1 (109643949).
- R-S-Glutathione => R-S-Cysteinylglycine + L-Glutamate. R-S-Glutathione + H2O <=> R-S-Cysteinylglycine + L-Glutamate (R03916, EC 2.3.2.2). Catalysed by gamma-glutamyltranspeptidase / glutathione hydrolase: 109628987, 109635265, 109641599; gamma-glutamyltranspeptidase / glutathione hydrolase / leukotriene-C4 hydrolase: ggt5b, ggt1b, ggt5a, ggt1a.
- R-S-Cysteinylglycine => S-Substituted L-cysteine + Glycine. R-S-Cysteinylglycine + H2O <=> S-Substituted L-cysteine + Glycine (R04951, EC 3.4.11.1, 3.4.11.2). Catalysed by leucyl aminopeptidase: 109637107; aminopeptidase N: 109625216, 109625221, 109640923, 109643623, 109643991; cytosol aminopeptidase: lap3.
- Glutathione => Glutathione disulfide. Protein dithiol + Glutathione disulfide <=> Protein disulfide + 2 Glutathione (R03915, EC 1.8.4.2). Catalysed by protein-disulfide reductase (glutathione): txndc12.
- Spermidine => Spermine. S-Adenosylmethioninamine + Spermidine <=> 5'-Methylthioadenosine + Spermine (R02869, EC 2.5.1.22). Catalysed by spermine synthase: sms (109628585).
- Tryparedoxin => Tryparedoxin disulfide. 2'-Deoxyribonucleoside diphosphate + Tryparedoxin disulfide + H2O <=> Ribonucleoside diphosphate + Tryparedoxin (R08363, EC 1.17.4.1). Catalysed by ribonucleoside-diphosphate reductase subunit M1: 109628825, 109630282; ribonucleoside-diphosphate reductase subunit M2: rrm2b (109638772), 109648224.
- Trypanothione => Trypanothione disulfide. 2'-Deoxyribonucleoside diphosphate + Trypanothione disulfide + H2O <=> Ribonucleoside diphosphate + Trypanothione (R08364, EC 1.17.4.1). Catalysed by ribonucleoside-diphosphate reductase subunit M1: 109628825, 109630282; ribonucleoside-diphosphate reductase subunit M2: rrm2b, 109648224.
- NADP+ => NADPH. Isocitrate + NADP+ <=> 2-Oxoglutarate + CO2 + NADPH + H+ (R00267, EC 1.1.1.42). Catalysed by isocitrate dehydrogenase: 109625033.
- NADP+ => NADPH. 6-Phospho-D-gluconate + NADP+ <=> D-Ribulose 5-phosphate + CO2 + NADPH + H+ (R01528, EC 1.1.1.44). Catalysed by 6-phosphogluconate dehydrogenase: pgd (109630730).
- NADP+ => NADPH. beta-D-Glucose 6-phosphate + NADP+ <=> D-Glucono-1,5-lactone 6-phosphate + NADPH + H+ (R02736, EC 1.1.1.363, 1.1.1.49). Catalysed by glucose-6-phosphate 1-dehydrogenase: 109630773, 109635163.
- L-Ornithine => Putrescine. L-Ornithine <=> Putrescine + CO2 (R00670, EC 4.1.1.17). Catalysed by ornithine decarboxylase: 109627976, odc1 (109628143).
- Putrescine => Spermidine. S-Adenosylmethioninamine + Putrescine <=> 5'-Methylthioadenosine + Spermidine (R01920, EC 2.5.1.16). Catalysed by spermidine synthase: srm (109630941).
- Cadaverine => Aminopropylcadaverine. S-Adenosylmethioninamine + Cadaverine <=> 5'-Methylthioadenosine + Aminopropylcadaverine (R08359, EC 2.5.1.16). Catalysed by spermidine synthase: srm.

Modules complete in this genome:
- Glutathione biosynthesis, glutamate => glutathione (M00118)
